L-proline biosynthesis in Companilactobacillus nuruki

Class: Amino-acid biosynthesis. Proteins placed by automatic annotation (unreviewed entries).

Sub-pathway: L-glutamate 5-semialdehyde from L-glutamate
Step 1 of 2: glutamate 5-kinase (EC 2.7.2.11). Genes: proB (CBP76_05395, A0A2N7AUU9)
  L-glutamate + ATP = L-glutamyl 5-phosphate + ADP [RHEA:14877]
Step 2 of 2: glutamate-5-semialdehyde dehydrogenase (EC 1.2.1.41). Genes: proA (CBP76_05385, A0A2N7AUY8)
  L-glutamate 5-semialdehyde + phosphate + NADP(+) = L-glutamyl 5-phosphate + NADPH + H(+) [RHEA:19541]

Sub-pathway: L-proline from L-glutamate 5-semialdehyde
Step 1 of 1: pyrroline-5-carboxylate reductase (EC 1.5.1.2). Genes: proC (CBP76_08180, A0A2N7ATI1)
  L-proline + NAD(+) = (S)-1-pyrroline-5-carboxylate + NADH + 2 H(+) [RHEA:14105]
  L-proline + NADP(+) = (S)-1-pyrroline-5-carboxylate + NADPH + 2 H(+) [RHEA:14109]
